# Protein export - Terrisporobacter hibernicus
KEGG pathway tem03060
Organism: Terrisporobacter hibernicus (Prokaryotes > Bacteria > Clostridia > Terrisporobacter)
Derived from the reference map by orthology, which does not show that the pathway is active here.
Only part of this genome's gene assignments is listed here.
Class: Genetic Information Processing > Folding, sorting and degradation

The protein export is the active transport of proteins from the cytoplasm to the exterior of the cell, or to the periplasmic compartment in Gram-negative bacteria. The sec dependent pathway is the general protein export system that transports newly synthesized proteins into or across the cell membrane. The translocation channel is formed from a conserved trimeric membrane protein complex, called the Sec61/SecY complex. The twin-arginine translocation (Tat) pathway is another protein transport system that transports folded proteins in bacteria, archaea, and chloroplasts. Many Tat systems comprise three functionally different membrane proteins, TatA, TatB, and TatC, but TatA and TatE seem to have overlapping functions, with TatA having by far the more important role.

Genes:
* JW646_16205: ArsA family ATPase [K01551; EC 7.3.2.7, 7.3.-.-]
* JW646_16215: ArsA family ATPase [K01551; EC 7.3.2.7, 7.3.-.-]
* secA (JW646_10130): preprotein translocase subunit SecA [K03070; EC 7.4.2.8]
* secE (JW646_08860): preprotein translocase subunit SecE [K03073]
* secG (JW646_07175): preprotein translocase subunit SecG [K03075]
* secY (JW646_08695): preprotein translocase subunit SecY [K03076]
* lepB (JW646_10650): signal peptidase I [K03100; EC 3.4.21.89]
* lepB (JW646_15780): signal peptidase I [K03100; EC 3.4.21.89]
* lspA (JW646_14250): signal peptidase II [K03101; EC 3.4.23.36]
* ffh (JW646_14760): signal recognition particle protein [K03106; EC 3.6.5.4]
* ftsY (JW646_14750): fused signal recognition particle receptor [K03110]
* yajC (JW646_06820): preprotein translocase subunit YajC [K03210]
* yajC (JW646_11210): preprotein translocase subunit YajC [K03210]
* JW646_04200: S24\/S26 family peptidase [K13280; EC 3.4.21.89]
* JW646_04450: signal peptidase I [K13280; EC 3.4.21.89]
